A KEGG organism pathway
Organism: Vespula pensylvanica (western yellowjacket) (Eukaryotes > Animals > Insects > Hymenoptera)
The steps and any description are KEGG's general ones. This genome's genes are matched to them by orthology.

Genes
LanA (122627118): laminin subunit alpha [K06240]
122627503: elongation of very long chain fatty acids protein 4-like [K10249; EC 2.3.1.199]
122627934: uncharacterized protein LOC122627934 isoform X1 [K11583]
Liprin-gamma (122628589): kazrin [K28344]
Fatp3 (122628640): long-chain fatty acid transport protein 4-like isoform X1 [K08745; EC 6.2.1.-]
Tg (122628816): annulin isoform X1 [K05619; EC 2.3.2.13]
Pp2A-29B (122629063): serine/threonine-protein phosphatase 2A 65 kDa regulatory subunit A alpha isoform isoform X1 [K03456]
tws (122629255): serine/threonine-protein phosphatase 2A 55 kDa regulatory subunit B alpha isoform isoform X1 [K04354]
122630098: serine/threonine-protein phosphatase 2A 56 kDa regulatory subunit gamma isoform-like isoform X1 [K11584]
GlcT (122630934): ceramide glucosyltransferase [K00720; EC 2.4.1.80]
wdb (122631056): serine/threonine-protein phosphatase 2A 56 kDa regulatory subunit epsilon isoform [K11584]
122631337: furin-like protease 1 isoform X1 [K01349; EC 3.4.21.75]
Kdsr (122631570): 3-ketodihydrosphingosine reductase [K04708; EC 1.1.1.102]
Spt-I (122631626): serine palmitoyltransferase 1 [K00654; EC 2.3.1.50]
122631775: lysosomal acid glucosylceramidase-like [K01201; EC 3.2.1.45]
Fatp1 (122633425): long-chain fatty acid transport protein 4 isoform X1 [K08745; EC 6.2.1.-]
122633427: long-chain fatty acid transport protein 4-like [K08745; EC 6.2.1.-]
mts (122633451): serine/threonine-protein phosphatase 2A catalytic subunit alpha isoform [K04382; EC 3.1.3.16]
122634754: hemocyte protein-glutamine gamma-glutamyltransferase-like [K05619; EC 2.3.2.13]
lace (122634962): serine palmitoyltransferase 2 [K00654; EC 2.3.1.50]
Col4a1 (122635419): collagen alpha-1(IV) chain [K06237]
122635420: collagen alpha-5(IV) chain-like isoform X1 [K06237]
shot (122635759): microtubule-actin cross-linking factor 1 isoform X1 [K10382]
122636453: serine/threonine-protein phosphatase 2A regulatory subunit B'' subunit gamma-like [K11583]
pyd (122636866): tight junction protein ZO-2 isoform X1 [K05701]
122637504: bleomycin hydrolase isoform X1 [K01372; EC 3.4.22.40]

Name of this pathway: Cornified envelope formation - Vespula pensylvanica (western yellowjacket)
KEGG pathway vps04382
Class: Organismal Systems > Development and regeneration
